# Shigellosis - Cronobacter turicensis
KEGG pathway ctu05131
Organism: Cronobacter turicensis (Prokaryotes > Bacteria > Enterobacteria > Cronobacter)
Projected from a reference pathway through KEGG orthologs, so not all of it need apply to this organism.
Class: Human Diseases > Infectious disease: bacterial

Shigellosis, or bacillary dysentery, is an intestinal infection caused by Shigella, a genus of enterobacteria. Shigella are potential food-borne pathogens that are capable of colonizing the intestinal epithelium by exploiting epithelial-cell functions and circumventing the host innate immune response. During basolateral entry into the host-cell cytoplasm, Shigella deliver a subset of effectors into the host cells through the type III secretion system. The effectors induce membrane ruffling through the stimulation of the Rac1-WAVE-Arp2/3 pathway, enabling bacterial entry into the epithelial cells. During multiplication within the cells, Shigella secrete another subset of effectors. VirG induces actin polymerization at one pole of the bacteria, allowing the bacteria to spread intracellularly and to infect adjacent cells. OspF, OspG and IpaH(9.8) downregulate the production of proinflammatory cytokines such as IL-8, helping bacteria circumvent the innate immune response.

## Genes
* CTU_14470: hypothetical protein [K02406]
* fliC (CTU_26380): Flagellin [K02406]
* CTU_01860: hypothetical protein [K07345]
* CTU_01890: hypothetical protein [K07345]
* F17a-A (CTU_12120): F17 fimbrial protein [K07345]
* CTU_12150: hypothetical protein [K07345]
* CTU_14000: hypothetical protein [K07345]
* CTU_14030: hypothetical protein [K07345]
* CTU_16080: hypothetical protein [K07345]
